A KEGG organism pathway
Organism: Arcobacter venerupis (Prokaryotes > Bacteria > Campylobacterota > Arcobacter)
Projected from a reference pathway through KEGG orthologs, so not all of it need apply to this organism.

[Reaction sequence 1]
(1) L-Aspartate => Iminoaspartate. L-Aspartate + Oxygen <=> Iminoaspartate + Hydrogen peroxide (R00481, EC 1.4.3.16). Catalysed by L-aspartate oxidase: nadB (AVENP_1962).
(2) Iminoaspartate => Quinolinate. Quinolinate + 2 H2O + Orthophosphate <=> Iminoaspartate + Glycerone phosphate (R04292, EC 2.5.1.72). Catalysed by quinolinate synthase: nadA (AVENP_2761).
(3) Quinolinate => Nicotinate D-ribonucleotide. Nicotinate D-ribonucleotide + Diphosphate + CO2 <=> Quinolinate + 5-Phospho-alpha-D-ribose 1-diphosphate (R03348, EC 2.4.2.19). Catalysed by nicotinate-nucleotide pyrophosphorylase (carboxylating): nadC (AVENP_2760).
(4) Nicotinate D-ribonucleotide <=> Deamino-NAD+. ATP + Nicotinate D-ribonucleotide <=> Diphosphate + Deamino-NAD+ (R03005, EC 2.7.7.18). Catalysed by nicotinate-nucleotide adenylyltransferase: nadD (AVENP_2812).
(5) Deamino-NAD+ => NAD+. ATP + Deamino-NAD+ + Ammonia <=> AMP + Diphosphate + NAD+ (R00189, EC 6.3.1.5). Catalysed by NAD+ synthase: nadE (AVENP_1566).

[Further reactions]
  Nicotinate D-ribonucleotide => Nicotinate D-ribonucleoside. Nicotinate D-ribonucleotide + H2O <=> Nicotinate D-ribonucleoside + Orthophosphate (R03346, EC 3.1.3.5). Catalysed by 5'-nucleotidase: AVENP_2240; 5'/3'-nucleotidase: umpG (AVENP_3013).
  Nicotinamide D-ribonucleotide <=> NAD+. ATP + Nicotinamide D-ribonucleotide <=> Diphosphate + NAD+ (R00137, EC 2.7.7.18). Catalysed by nicotinate-nucleotide adenylyltransferase: nadD.
  NAD+ => NADP+. ATP + NAD+ <=> ADP + NADP+ (R00104, EC 2.7.1.23). Catalysed by NAD+ kinase: ppnK (AVENP_2599).
  NAD+ => Nicotinamide. NAD+ + Histone N6-acetyl-L-lysine + H2O <=> Nicotinamide + Histone-L-lysine + O-Acetyl-ADP-ribose + H+ (R10633, EC 2.3.1.286). Catalysed by NAD-dependent protein deacetylase/lipoamidase: npdA (AVENP_2013).
  NAD+ => Nicotinamide. NAD+ + Protein N6-acetyl-L-lysine + H2O <=> Nicotinamide + Protein lysine + O-Acetyl-ADP-ribose + H+ (R10634, EC 2.3.1.286). Catalysed by NAD-dependent protein deacetylase/lipoamidase: npdA.
  Nicotinamide D-ribonucleotide => Nicotinate D-ribonucleotide. Nicotinamide D-ribonucleotide + H2O <=> Nicotinate D-ribonucleotide + Ammonia (R02322, EC 3.5.1.42). Catalysed by nicotinamide-nucleotide amidase: pncC (AVENP_0765).
  Nicotinamide D-ribonucleotide => Nicotinamide-beta-riboside. Nicotinamide D-ribonucleotide + H2O <=> Nicotinamide-beta-riboside + Orthophosphate (R02323, EC 3.1.3.5). Catalysed by 5'-nucleotidase: AVENP_2240; 5'/3'-nucleotidase: umpG.

Name of this pathway: Nicotinate and nicotinamide metabolism - Arcobacter venerupis
KEGG pathway avp00760
Class: Metabolism > Metabolism of cofactors and vitamins

[Modules complete in this genome]
  NAD biosynthesis, aspartate => quinolinate => NAD (M00115)
